MapMan bin: Protein homeostasis > protein quality control > ER Quality Control (ERQC) machinery > BiP chaperone system
Species: Utricularia gibba
Database: MapMan bin assignment (PLAZA 5.0)
Identifier: 19.1.1.2
Parent bin: Protein homeostasis > protein quality control > ER Quality Control (ERQC) machinery
Child terms with annotated genes: Protein homeostasis > protein quality control > ER Quality Control (ERQC) machinery > BiP chaperone system > ERdj3B-BiP-SDF2 chaperone complex (6); Protein homeostasis > protein quality control > ER Quality Control (ERQC) machinery > BiP chaperone system > co-chaperone (ERdj3a) (1); Protein homeostasis > protein quality control > ER Quality Control (ERQC) machinery > BiP chaperone system > co-chaperone (P58/ERdj6) (1); Protein homeostasis > protein quality control > ER Quality Control (ERQC) machinery > BiP chaperone system > co-chaperone (ERdj7) (1); Protein homeostasis > protein quality control > ER Quality Control (ERQC) machinery > BiP chaperone system > nucleotide exchange factor (Grp170) (1); Protein homeostasis > protein quality control > ER Quality Control (ERQC) machinery > BiP chaperone system > nucleotide exchange factor (Sil1) (1)

Protein homeostasis > protein quality control > ER Quality Control (ERQC) machinery > BiP chaperone system > ERdj3B-BiP-SDF2 chaperone complex (6):
unitig_61.g26227, unitig_899.g14778, unitig_0.g1106, unitig_85.g27179, unitig_62.g23771, unitig_37.g12149

Protein homeostasis > protein quality control > ER Quality Control (ERQC) machinery > BiP chaperone system > co-chaperone (ERdj3a) (1):
- unitig_578.g15902

Protein homeostasis > protein quality control > ER Quality Control (ERQC) machinery > BiP chaperone system > co-chaperone (P58/ERdj6) (1):
- unitig_0.g690

Protein homeostasis > protein quality control > ER Quality Control (ERQC) machinery > BiP chaperone system > co-chaperone (ERdj7) (1):
unitig_37.g12143

Protein homeostasis > protein quality control > ER Quality Control (ERQC) machinery > BiP chaperone system > nucleotide exchange factor (Grp170) (1):
unitig_26.g9919

Protein homeostasis > protein quality control > ER Quality Control (ERQC) machinery > BiP chaperone system > nucleotide exchange factor (Sil1) (1):
unitig_749.g13336
